A KEGG organism pathway
Organism: Macaca mulatta (rhesus monkey) (Eukaryotes > Animals > Mammals > Primates)
Projected from a reference pathway through KEGG orthologs, so not all of it need apply to this organism.

Interactions and regulation (reference wiring, genes placed by orthology):
  EGFR activates SHC1.
  SHC1 activates SOS2/SOS1.
  SOS2/SOS1 activates KRAS.
  KRAS activates BRAF.
  BRAF binds YWHAQ group (YWHAQ, YWHAZ, YWHAB, 704010 [YWHAB_Q_Z], 711374 [YWHAB_Q_Z]).
  BRAF phosphorylates MAP2K1.
  MAP2K1 phosphorylates MAPK1/MAPK3.
  MAPK1/MAPK3 inhibits CIC, TLE6 group (TLE6, TLE7, TLE3, TLE1, TLE2, 706619 [GRO]) and ETV6/ETV7 by phosphorylation.
  MAPK1/MAPK3 phosphorylates ETS1.
  ETS1 induces expression of PROX1.
  TLE6 group represses expression of NR2E1.
  CIC represses expression of NR2E1.
  ETV6/ETV7 represses expression of PROX1.
  RASA1 inhibits KRAS.
  ROS1 activates GRB2 and PTPN11.
  GRB2 activates SOS2/SOS1.
  PTPN11 activates GRB2.
  SPRY2 inhibits GRB2.
  SPRY2 activates RASA3.
  RASA3 inhibits KRAS.
  PPP2CB/PPP2CA dephosphorylates KSR2 and BRAF.
  KSR2 binds YWHAQ group.
  CNKSR2 activates BRAF.
  CNKSR2 binds SAMD10/SAMD12.
  IPO7/100429632 [IPO7] activates MAPK1/MAPK3.
  XPO1 inhibits ETV6/ETV7.
  SIAH1/694921 [SIAH1] binds TBL1Y/TBL1XR1/TBL1X.
  SIAH1/694921 [SIAH1] activates UBE2D2 group (UBE2D2, UBE2D1, UBE2D4, UBE2D3).
  FRK phosphorylates DOK2.
  SRC phosphorylates DOK2.
  TEC phosphorylates DOK2.
  RREB1 inhibits JUN.
  JUN induces expression of BMP4, PFN3 group (PFN3, PFN4, PFN1, PFN2) and DUSP10.
  DUSP10 inhibits MAPK10/MAPK8/MAPK9 by dephosphorylation.
  MAPK10/MAPK8/MAPK9 phosphorylates JUN.
  MAPK10/MAPK8/MAPK9 inhibits ETV6/ETV7 by phosphorylation.
  ETV6/ETV7 represses expression of BMP4, PFN3 group and DUSP10.
  RAC1/695596 [RAC1] activates TNIK and MAP3K9.
  TNIK phosphorylates MAP3K9 and MAP3K7.
  TNIK binds TRAF6.
  TRAF6 binds MAP3K7.
  MAP3K7 phosphorylates MAP2K7 and MAP2K4.
  MAP2K4 phosphorylates MAPK10/MAPK8/MAPK9.
  MAP2K7 phosphorylates MAPK10/MAPK8/MAPK9.
  MAP3K9 phosphorylates MAP2K7.
  PPM1B inhibits MAP3K9 and MAP3K7 by dephosphorylation.
  STRN/STRN3/STRN4 binds MAPK10/MAPK8/MAPK9, MAP2K7 and JUN.
  CYLD activates TRAF6.
  TAB2 binds TRAF6 and MAP3K7.
  MAP3K4 phosphorylates MAP2K3.
  MAP2K3 phosphorylates MAPK12 group (MAPK12, MAPK11, MAPK14, MAPK13).
  MAPK12 group phosphorylates ATF2 and MEF2A.
  MAPK12 group indirectly induces expression of TBX2.
  ATF2 induces expression of DUOX1/DUOX2.
  MEF2A induces expression of SOD2.
  MAP3K5 phosphorylates MAP2K3.
  MAP3K7 phosphorylates MAP2K3.
  MAP3K9 phosphorylates MAP2K3.
  BMP4 activates BMPR1B.
  BMPR1B acts indirectly on MAPK12 group.

Genes:
  ETS1 (714697): protein C-ets-1 isoform X1 [K02678]
  SOS2 (705601): son of sevenless homolog 2 [K03099]
  SOS1 (713777): son of sevenless homolog 1 isoform X1 [K03099]
  TRAF6 (716907): TNF receptor-associated factor 6 [K03175; EC 2.3.2.27]
  ETV6 (695734): transcription factor ETV6 [K03211]
  ETV7 (719151): transcription factor ETV7 isoform X1 [K03211]
  RASA1 (694085): ras GTPase-activating protein 1 [K04352]
  EGFR (613027): epidermal growth factor receptor isoform X1 [K04361; EC 2.7.10.1]
  GRB2 (702041): growth factor receptor-bound protein 2 [K04364]
  BRAF (693554): serine/threonine-protein kinase B-raf isoform X1 [K04365; EC 2.7.11.1]
  MAP2K1 (710415): dual specificity mitogen-activated protein kinase kinase 1 [K04368; EC 2.7.12.2]
  MAPK1 (698569): mitogen-activated protein kinase 1 [K04371; EC 2.7.11.24]
  MAPK3 (708938): mitogen-activated protein kinase 3 isoform X1 [K04371; EC 2.7.11.24]
  PPP2CB (695118): serine/threonine-protein phosphatase 2A catalytic subunit beta isoform [K04382; EC 3.1.3.16]
  PPP2CA (710326): serine/threonine-protein phosphatase 2A catalytic subunit alpha isoform isoform X1 [K04382; EC 3.1.3.16]
  695596: ras-related C3 botulinum toxin substrate 1-like; K04392 Ras-related C3 botulinum toxin substrate 1 [K04392]
  RAC1 (717755): ras-related C3 botulinum toxin substrate 1 isoform X1 [K04392]
  TAB2 (696875): TGF-beta-activated kinase 1 and MAP3K7-binding protein 2 [K04404]
  MAP3K9 (693835): mitogen-activated protein kinase kinase kinase 9 isoform X2 [K04417; EC 2.7.11.25]
  MAP3K5 (711382): mitogen-activated protein kinase kinase kinase 5 isoform X1 [K04426; EC 2.7.11.25]
  MAP3K7 (703101): mitogen-activated protein kinase kinase kinase 7 isoform X1 [K04427; EC 2.7.11.25]
  MAP3K4 (710360): mitogen-activated protein kinase kinase kinase 4 isoform X1 [K04428; EC 2.7.11.25]
  MAP2K4 (718155): dual specificity mitogen-activated protein kinase kinase 4 isoform X1 [K04430; EC 2.7.12.2]
  MAP2K7 (710077): dual specificity mitogen-activated protein kinase kinase 7 isoform X1 [K04431; EC 2.7.12.2]
  MAP2K3 (705195): dual specificity mitogen-activated protein kinase kinase 3 [K04432; EC 2.7.12.2]
  MAPK10 (699736): mitogen-activated protein kinase 10 isoform 1 [K04440; EC 2.7.11.24]
  MAPK8 (711115): mitogen-activated protein kinase 8 isoform X1 [K04440; EC 2.7.11.24]
  MAPK9 (715782): mitogen-activated protein kinase 9 isoform X2 [K04440; EC 2.7.11.24]
  MAPK12 (715745): mitogen-activated protein kinase 12 isoform X1 [K04441; EC 2.7.11.24]
  MAPK11 (715794): mitogen-activated protein kinase 11 [K04441; EC 2.7.11.24]
  MAPK14 (718976): mitogen-activated protein kinase 14 isoform X1 [K04441; EC 2.7.11.24]
  MAPK13 (719085): mitogen-activated protein kinase 13 isoform X1 [K04441; EC 2.7.11.24]
  JUN (716452): transcription factor AP-1 [K04448]
  ATF2 (699072): cyclic AMP-dependent transcription factor ATF-2 isoform X1 [K04450]
  PPM1B (713918): protein phosphatase 1B [K04461; EC 3.1.3.16]
  TLE6 (100427438): transducin-like enhancer protein 6 isoform X2 [K04497]
  TLE7 (114674361): transducin-like enhancer protein 7 [K04497]
  TLE3 (698046): transducin-like enhancer protein 3 isoform X1 [K04497]
  706619: transducin-like enhancer protein 4 isoform X17 [K04497]
  TLE1 (707336): transducin-like enhancer protein 1 [K04497]
  TLE2 (721644): transducin-like enhancer protein 2 isoform X2 [K04497]
  694921: E3 ubiquitin-protein ligase SIAH1 [K04506; EC 2.3.2.27]
  SIAH1 (716629): E3 ubiquitin-protein ligase SIAH1 [K04506; EC 2.3.2.27]
  TBL1Y (100270702): F-box-like/WD repeat-containing protein TBL1Y [K04508]
  TBL1XR1 (100424290): F-box-like/WD repeat-containing protein TBL1XR1 isoform X1 [K04508]
  TBL1X (106995151): F-box-like/WD repeat-containing protein TBL1X isoform X2 [K04508]
  SOD2 (574097): superoxide dismutase [Mn], mitochondrial [K04564; EC 1.15.1.1]
  BMP4 (694618): bone morphogenetic protein 4 isoform X1 [K04662]
  ROS1 (715284): proto-oncogene tyrosine-protein kinase ROS [K05088; EC 2.7.10.1]
  SRC (701057): proto-oncogene tyrosine-protein kinase Src [K05704; EC 2.7.10.2]
  PFN3 (703982): profilin-3 [K05759]
  PFN4 (704416): profilin-4 [K05759]
  PFN1 (710753): profilin-1 [K05759]
  PFN2 (713460): profilin-2 isoform X1 [K05759]
  SHC1 (718982): SHC-transforming protein 1 [K06279]
  UBE2D2 (694667): ubiquitin-conjugating enzyme E2 D2 isoform X1 [K06689; EC 2.3.2.23]
  UBE2D1 (701491): ubiquitin-conjugating enzyme E2 D1 [K06689; EC 2.3.2.23]
  UBE2D4 (707831): ubiquitin-conjugating enzyme E2 D4 isoform X3 [K06689; EC 2.3.2.23]
  UBE2D3 (710772): ubiquitin-conjugating enzyme E2 D3 [K06689; EC 2.3.2.23]
  PTPN11 (712044): tyrosine-protein phosphatase non-receptor type 11 [K07293; EC 3.1.3.48]
  TEC (705357): tyrosine-protein kinase Tec [K07364; EC 2.7.10.2]
  KRAS (707977): GTPase KRas [K07827]
  NR2E1 (701101): nuclear receptor subfamily 2 group E member 1 [K08545]
  CYLD (695652): ubiquitin carboxyl-terminal hydrolase CYLD isoform X1 [K08601; EC 3.4.19.12]
  TNIK (695414): TRAF2 and NCK-interacting protein kinase [K08840; EC 2.7.11.1]
  FRK (716267): tyrosine-protein kinase FRK isoform X1 [K08892; EC 2.7.10.2]
  MEF2A (708956): myocyte-specific enhancer factor 2A [K09260]
  TBX2 (716277): T-box transcription factor TBX2 [K10176]
  RASA3 (698964): ras GTPase-activating protein 3 isoform X1 [K12380]
  DUOX1 (713126): dual oxidase 1 isoform X2 [K13411; EC 1.6.3.1, 1.11.1.-]
  DUOX2 (713906): dual oxidase 2 [K13411; EC 1.6.3.1, 1.11.1.-]
  BMPR1B (705474): bone morphogenetic protein receptor type-1B [K13578; EC 2.7.11.30]
  XPO1 (718063): exportin-1 [K14290]
  YWHAQ (694702): 14-3-3 protein theta [K16197]
  704010: 14-3-3 protein theta [K16197]
  YWHAZ (709723): 14-3-3 protein zeta/delta [K16197]
  711374: LOW QUALITY PROTEIN: 14-3-3-like protein GF14 omicron [K16197]
  YWHAB (717788): 14-3-3 protein beta/alpha [K16197]
  SPRY2 (702103): protein sprouty homolog 2 [K17383]
  CNKSR2 (696046): connector enhancer of kinase suppressor of Ras 2 [K17536]
  STRN (708491): striatin isoform X2 [K17608]
  STRN3 (717081): striatin-3 isoform X1 [K17608]
  STRN4 (717661): striatin-4 isoform X1 [K17608]
  KSR2 (694642): kinase suppressor of Ras 2 isoform X4 [K18529; EC 2.7.11.1]
  RREB1 (693556): ras-responsive element-binding protein 1 isoform X1 [K20210]
  PROX1 (709465): prospero homeobox protein 1 [K20211]
  DUSP10 (705056): dual specificity protein phosphatase 10 [K20216; EC 3.1.3.16, 3.1.3.48]
  100429632: importin-7 [K20223]
  IPO7 (704213): importin-7 [K20223]
  CIC (707463): protein capicua homolog isoform X1 [K20225]
  DOK2 (706317): docking protein 2 [K20234]
  SAMD10 (100424838): sterile alpha motif domain-containing protein 10/12 [K28209]
  SAMD12 (704722): sterile alpha motif domain-containing protein 10/12 [K28209]

This pathway is MAPK signaling pathway - fly - Macaca mulatta (rhesus monkey).
KEGG pathway mcc04013
Class: Environmental Information Processing > Signal transduction

The mitogen-activated protein kinase (MAPK) signaling cascades that are highly conserved from yeast to mammals use protein phosphorylation to convey signals intracellularly, and play a crucial role in mitosis, apoptosis, motility and metabolism. In fruit fly, three major classes of MAPK pathways have been distinguished with little or no redundancy, including extracellular signal-regulated kinase (ERK) / Rolled, c-Jun N-terminal kinase (JNK) / Bsk, and p38 kinase. Signals from growth factors or mitogens are dominantly transduced by the ERK pathway, whereas the JNK and p38 pathways are activated mostly by environmental stresses. The MAPK signaling cascades are typically linked to regulation of gene expression, because transcription factors are often the targets of regulatory phosphorylation events.
